One subsystem of Path2Models BMID000000142276, a genome-scale metabolic model of Dictyostelium purpureum: 3 reactions and 2 genes.
The model assigns no subsystems; reactions are grouped by the KEGG pathway of their KEGG reaction, so a group may be only a fragment of its pathway. Arrows are two-way because the pipeline did not curate directions.

1. farnesyl-diphosphate:farnesyl-diphosphate farnesyltransferase, EC 2.5.1.-, 2.5.1.103, 2.5.1.21, 2.5.1.96
   2 Farnesyl diphosphate ⇌ diphosphate(3-) + presqualene diphosphate  (intracellular)
   Genes: DICPUDRAFT_147378
   KEGG R00702

2. presqualene-diphosphate diphosphate-lyase (reducing, squalene-forming), EC 1.3.1.-, 1.3.1.96, 2.5.1.21
   H(+) + presqualene diphosphate + NADPH ⇌ diphosphate(3-) + squalene + NADP(+)  (intracellular)
   Genes: DICPUDRAFT_147378
   KEGG R02872

3. squalene,NADPH:oxygen oxidoreductase (2,3-epoxidizing), EC 1.14.13.132, 1.14.99.7
   H(+) + squalene + dioxygen + NADPH ⇌ (S)-2,3-epoxysqualene + H2O + NADP(+)  (intracellular)
   Genes: DICPUDRAFT_49927
   KEGG R02874

Genes: DICPUDRAFT_147378, DICPUDRAFT_49927

Subsystem: Sesquiterpenoid and triterpenoid biosynthesis